# Biosynthesis of unsaturated fatty acids - Thalassobellus suaedae
KEGG pathway tsx01040
Organism: Thalassobellus suaedae (Prokaryotes > Bacteria > Bacteroidota > Thalassobellus)
The steps and any description are KEGG's general ones. This genome's genes are matched to them by orthology.
Only part of this genome's gene assignments is listed here.
Class: Metabolism > Lipid metabolism

Reactions
Octadecanoyl-[acyl-carrier protein] => Oleoyl-[acyl-carrier protein]. Octadecanoyl-[acyl-carrier protein] + 2 Reduced ferredoxin + Oxygen + 2 H+ <=> Oleoyl-[acyl-carrier protein] + 2 Oxidized ferredoxin + 2 H2O (R03370, EC 1.14.19.2). Catalysed by acyl-[acyl-carrier protein] desaturase: RHP49_06465.
